Alanine, aspartate and glutamate metabolism - Raja brachyura (blonde ray)
KEGG pathway rbra00250
Organism: Raja brachyura (blonde ray)
Genes are placed on KEGG's reference pathway by orthology. The organism may not use every step.
Only part of this genome's gene assignments is listed here.
Class: Metabolism > Amino acid metabolism

Reactions:
* L-Glutamine => Ammonia + L-Glutamate. L-Glutamine + H2O <=> L-Glutamate + Ammonia (R00256, EC 6.3.5.5). Catalysed by carbamoyl-phosphate synthase / aspartate carbamoyltransferase / dihydroorotase: cad (145367593).
* L-Glutamine => Carbamoyl phosphate. 2 ATP + L-Glutamine + HCO3- + H2O <=> 2 ADP + Orthophosphate + L-Glutamate + Carbamoyl phosphate (R00575, EC 6.3.5.5). Catalysed by carbamoyl-phosphate synthase / aspartate carbamoyltransferase / dihydroorotase: cad.
* L-Aspartate => N6-(1,2-Dicarboxyethyl)-AMP. GTP + IMP + L-Aspartate <=> GDP + Orthophosphate + N6-(1,2-Dicarboxyethyl)-AMP (R01135, EC 6.3.4.4). Catalysed by adenylosuccinate synthase: LOC145364603 (145364603), adss2 (145370187), adss1 (145370801).
* L-Aspartate => N-Carbamoyl-L-aspartate. Carbamoyl phosphate + L-Aspartate <=> Orthophosphate + N-Carbamoyl-L-aspartate (R01397, EC 2.1.3.2). Catalysed by carbamoyl-phosphate synthase / aspartate carbamoyltransferase / dihydroorotase: cad.
* L-Aspartate => N-(L-Arginino)succinate. ATP + L-Citrulline + L-Aspartate <=> AMP + Diphosphate + N-(L-Arginino)succinate (R01954, EC 6.3.4.5). Catalysed by argininosuccinate synthase: ass1 (145383469).
